One subsystem of EMBL GEMs Robiginitalea biformata HTCC2501, a genome-scale metabolic model of Robiginitalea biformata HTCC2501: 83 reactions and 63 genes.
The model file names no subsystems; reactions are grouped by the subsystem or pathway that their identifiers have in BiGG, VMH, KEGG or MetaCyc, so a group may be only a fragment of its pathway.

- (S)-Propane-1,2-diol [extracellular space] <-> (S)-Propane-1,2-diol [cytosol]. S-Propane-1,2-diol facilitated transport, no gene assigned.
- H+ + L-Lactaldehyde + NADH <-> (S)-Propane-1,2-diol + NAD+ in the cytosol. Lacaldehyde reductase (S-propane-1,2-diol forming) (EC 1.1.1.77), encoded by WP_015754543.1.
- 5-Dehydro-D-gluconate + H+ + NADPH <-> D-Gluconate + NADP+ in the cytosol. 5-dehydro-D-gluconate reductase (EC 1.1.1.69), encoded by WP_015755501.1.
- ATP + D-Gluconate -> 6-Phospho-D-gluconate + ADP + H+ in the cytosol. Gluconokinase (EC 2.7.1.12), encoded by WP_015755156.1.
- D-Ribulose 5-phosphate <-> D-Arabinose 5-phosphate in the cytosol. Arabinose-5-phosphate isomerase (EC 5.3.1.13), encoded by WP_015754314.1.
- 1,4-alpha-D-glucan -> Maltohexaose in the periplasm. Alpha-amylase (periplasm), encoded by WP_015753706.1 or WP_015755225.1.
- N-acetylmuramate 6-phosphate + H2O -> N-Acetyl-D-glucosamine 6-phosphate + D-Lactate in the cytosol. N-acetylmuramate 6-phosphate hydrolase (EC 4.2.1.126), encoded by WP_015755505.1.
- Methanol + NAD+ <-> Formaldehyde + H+ + NADH in the cytosol. Alcohol dehydrogenase (methanol) (EC 1.1.1.244), encoded by WP_015754543.1.
- NAD+ + Butanol <-> Butanal + H+ + NADH in the cytosol. Alcohol dehydrogenase (butanol) (EC 1.1.1, 1.1.1.-), encoded by WP_015754543.1.
- Acetaldehyde + H2O + NAD+ -> Acetate + 2 H+ + NADH in the cytosol. Aldehyde dehydrogenase (acetaldehyde, NAD) (EC 1.2.1.5), encoded by WP_015753522.1 or WP_041327200.1.
- Allantoate + 2 H+ + 2 H2O -> CO2 + 2 Ammonium + (-)-Ureidoglycolate in the cytosol. Allantoate amidohydrolase (EC 3.5.3.9), no gene assigned.
- D Arabinose <-> D-Ribulose in the cytosol. L-fucose isomerase (EC 5.3.1.3), encoded by WP_049764876.1.
- L-Arabinose <-> L-Ribulose in the cytosol. L-arabinose isomerase (EC 5.3.1.4), encoded by WP_015753891.1.
- ATP + L-Ribulose -> ADP + H+ + L-Ribulose 5-phosphate in the cytosol. L-ribulokinase (L-ribulose) (EC 2.7.1.16), encoded by WP_015753893.1.
- L-Ribulose 5-phosphate <-> D-Xylulose 5-phosphate in the cytosol. L-ribulose-phosphate 4-epimerase (EC 5.1.3.4), encoded by WP_015753892.1.
- L-Arginine + H2O -> L-Citrulline + Ammonium in the cytosol. Arginine deiminase (EC 3.5.3.6), encoded by WP_015753983.1.
- H2O + Cyclic diguanosine monophosphate -> H+ + 5-Phosphoguanylyl(3->5)guanosine in the cytosol. 3,5-cyclic-nucleotide phosphodiesterase, encoded by WP_015753665.1 or WP_015754136.1 or WP_015754328.1 or WP_015755650.1 or WP_041327075.1.
- 2,4-Dihydroxyhept-2-enedioate -> Pyruvate + Succinic semialdehyde in the cytosol. 2,4-dihydroxyhept-2-ene-1,7-dioic acid aldolase (EC 4.1.2.52), no gene assigned.
- D-tartrate -> H2O + Oxaloacetate in the cytosol. D(-)-tartrate dehydratase (EC 4.2.1.81), encoded by WP_015755597.1.
- ATP + D-Fructose 1-phosphate -> ADP + D-Fructose 1,6-bisphosphate + H+ in the cytosol. Fructose-1-phosphate kinase (EC 2.7.1.56), encoded by WP_015754782.1.
- D-Glucosamine 6-phosphate + H2O -> D-Fructose 6-phosphate + Ammonium in the cytosol. Glucosamine-6-phosphate deaminase (EC 3.5.99.6), encoded by WP_015755507.1.
- D-Fructose 6-phosphate + H2O -> D-Fructose + Phosphate in the cytosol. D-fructose 6-phosphate phosphatase, encoded by WP_015754445.1.
- ATP + D-Fructose -> ADP + D-Fructose 6-phosphate + H+ in the cytosol. Hexokinase (D-fructose:ATP) (EC 2.7.1.4), encoded by WP_041326980.1.
- D-Mannose 6-phosphate <-> D-Fructose 6-phosphate in the cytosol. Mannose-6-phosphate isomerase (EC 5.3.1.8), encoded by WP_015753917.1 or WP_041327909.1.
- D-Glucose <-> D-Fructose in the cytosol. Xylose isomerase (EC 5.3.1.5), encoded by WP_012813831.1.
- L-Galactonate + NAD+ -> H+ + NADH + D-Tagaturonate in the cytosol. L-galactonate oxidoreductase (EC 1.1.1.), no gene assigned.
- D-Galacturonate <-> D-Tagaturonate in the cytosol. Glucuronate isomerase (D-galacturonate) (EC 5.3.1.12), encoded by WP_012813720.1.
- Galactitol 1-phosphate + NAD+ <-> H+ + NADH + D-Tagatose 6-phosphate in the cytosol. Galactitol-1-phosphate dehydrogenase (EC 1.1.1.251, 1.1.1.), no gene assigned.
- ATP + D-Tagatose 6-phosphate -> ADP + H+ + D-Tagatose 1,6-biphosphate in the cytosol. Phosphofructokinase (EC 2.7.1.56), encoded by WP_041327169.1.
- D-Tagatose 1,6-biphosphate <-> Dihydroxyacetone phosphate + Glyceraldehyde 3-phosphate in the cytosol. Tagatose-bisphosphate aldolase (EC 4.1.2.40), no gene assigned.
- Glycerol 3-phosphate + NADP+ <-> Dihydroxyacetone phosphate + H+ + NADPH in the cytosol. Glycerol-3-phosphate dehydrogenase (NADP) (EC 1.1.1.94), encoded by WP_015753529.1.
- L-Rhamnulose 1-phosphate <-> Dihydroxyacetone phosphate + L-Lactaldehyde in the cytosol. Rhamnulose-1-phosphate aldolase (EC 4.1.2.19), no gene assigned.
- D-Glucuronate <-> D-Fructuronate in the cytosol. Glucuronate isomerase (D-glucuronate) (EC 5.3.1.12), encoded by WP_012813720.1.
- D-Mannonate + NAD+ <-> D-Fructuronate + H+ + NADH in the cytosol. Mannonate oxidoreductase (EC 1.1.1.57), no gene assigned.
- Hydroxypyruvate <-> 2-Hydroxy-3-oxopropanoate in the cytosol. Hydroxypyruvate isomerase (EC 5.3.1.22), encoded by WP_083760674.1.
- 2-Hydroxy-3-oxopropanoate + H+ + NADH <-> (R)-Glycerate + NAD+ in the cytosol. Tartronate semialdehyde reductase (EC 1.1.1.60), no gene assigned.
- H+ + Hydroxypyruvate + NADH -> (R)-Glycerate + NAD+ in the cytosol. Hydroxypyruvate reductase (NADH) (EC 1.1.1.81), encoded by WP_015754961.1 or WP_041327807.1.
- H+ + Hydroxypyruvate + NADPH -> (R)-Glycerate + NADP+ in the cytosol. Hydroxypyruvate reductase (NADPH) (EC 1.1.1.81), encoded by WP_015754961.1.
- Myo-Inositol + NADP+ <-> H+ + NADPH + 2-Inosose in the cytosol. Ketoinositol reductase, encoded by WP_012813760.1 or WP_015755094.1.
- H2O + Lactose -> D-Galactose + D-Glucose in the cytosol. B-galactosidase (EC 3.2.1.23), encoded by WP_015754096.1.
- ATP + D-Galactose <-> ADP + Alpha-D-Galactose 1-phosphate + H+ in the cytosol. Galactokinase (EC 2.7.1.6), no gene assigned.
- H2O + Lactose -> D-Galactose + D-Glucose in the periplasm. B-galactosidase (EC 3.2.1.23), encoded by WP_015754096.1.
- 2-Methylcitrate -> Cis-2-Methylaconitate + H2O in the cytosol. 2-methylcitrate dehydratase (EC 4.2.1.79), no gene assigned.
- Cis-2-Methylaconitate + H2O <-> Methylisocitrate in the cytosol. 2-methylisocitrate dehydratase (EC 4.2.1.99), encoded by WP_041327128.1.
- H2O + Maltoheptaose -> D-Glucose + Maltohexaose in the cytosol. Maltodextrin glucosidase (maltoheptaose) (EC 3.2.1.20), encoded by WP_083760739.1.
- H2O + Maltohexaose -> D-Glucose + Maltopentaose in the cytosol. Maltodextrin glucosidase (maltohexaose) (EC 3.2.1.20), encoded by WP_083760739.1.
- H2O + Maltopentaose -> D-Glucose + Maltotetraose in the cytosol. Maltodextrin glucosidase (maltopentaose) (EC 3.2.1.74), encoded by WP_083760739.1.
- H2O + Maltotetraose -> D-Glucose + Maltotriose in the cytosol. Maltodextrin glucosidase (maltotetraose), encoded by WP_083760739.1.
- H2O + Maltotriose -> D-Glucose + Maltose in the cytosol. Maltodextrin glucosidase (maltotriose) (EC 3.2.1.20), encoded by WP_083760739.1.
- Trehalose <-> Maltose in the cytosol. Maltose trehalose isomerase (EC 5.4.99.16), encoded by WP_015753515.1 or WP_015754934.1.
- Succinyl-CoA -> (S)-Methylmalonyl-CoA in the cytosol. Methylmalonyl-CoA mutase, encoded by WP_015755517.1.
- H+ + (S)-Methylmalonyl-CoA -> CO2 + Propanoyl-CoA in the cytosol. Methylmalonyl-CoA decarboxylase (EC 4.1.1.9), no gene assigned.
- 2-Oxobutanoate + CoA + Ferredoxin (oxidized form 4:2) <-> CO2 + H+ + Propanoyl-CoA + Ferredoxin (reduced form 4:2) in the cytosol. Pyruvate synthase, no gene assigned.
- 4-Methyl-2-oxopentanoate + CoA + Ferredoxin (oxidized form 4:2) <-> CO2 + H+ + Isovaleryl-CoA + Ferredoxin (reduced form 4:2) in the cytosol. 4-methyl-2-oxopentaoate dehydrogenase (ferredoxin), no gene assigned.
- (S)-3-Methyl-2-oxopentanoate + CoA + Ferredoxin (oxidized form 4:2) <-> CO2 + H+ + 2-Methylbutanoyl-CoA + Ferredoxin (reduced form 4:2) in the cytosol. 3-methyl-2-oxopentanoate dehydrogenase (ferredoxin), no gene assigned.
- Succinyl-CoA + 3-Methylbutanoic acid <-> Succinate + Isovaleryl-CoA in the cytosol. 3-oxoacid CoA-transferase (Succinyl-CoA: 3-methylbutanoate), no gene assigned.
- Phosphate + Propanoyl-CoA -> CoA + Propanoyl phosphate in the cytosol. Phosphate acetyltransferase (EC 2.3.1.8), encoded by WP_015753904.1.
- ADP + Propanoyl phosphate <-> ATP + Propionate (n-C3:0) in the cytosol. Propionate kinase (EC 2.7.2.15), encoded by WP_015753905.1.
- ATP + CoA + Propionate (n-C3:0) -> ADP + Phosphate + Propanoyl-CoA in the cytosol. Acetate-CoA ligase (ADP-forming) (EC 6.2.1.13), encoded by WP_015754579.1.
- (R)-Methylmalonyl-CoA <-> (S)-Methylmalonyl-CoA in the cytosol. Methylmalonyl-CoA epimerase (EC 5.1.99.1), encoded by WP_015753392.1.
- Succinyl-CoA -> (R)-Methylmalonyl-CoA in the cytosol. Methylmalonyl-CoA mutase (EC 5.4.99.2), encoded by WP_015755517.1 or (WP_015755516.1 and WP_015755517.1).
- D-Mannonate -> 2-Dehydro-3-deoxy-D-gluconate + H2O in the cytosol. D-mannonate hydrolyase (EC 4.2.1.8), encoded by WP_012813827.1.
- 2-Dehydro-3-deoxy-D-gluconate + ATP -> 2-Dehydro-3-deoxy-D-gluconate 6-phosphate + ADP + H+ in the cytosol. 2-dehydro-3-deoxygluconokinase (EC 2.7.1.45), encoded by WP_015754687.1.
- 2-Phosphoglycolate + H2O -> Glycolate + Phosphate in the cytosol. Phosphoglycolate phosphatase (EC 3.1.3.18), encoded by WP_015754542.1.
- D-Glucose 1-phosphate <-> D-Glucose 6-phosphate in the cytosol. Phosphoglucomutase (EC 5.4.2.5), encoded by WP_015755709.1.
- D-Glucose 6-phosphate + UDPglucose -> H+ + Alpha,alpha'-Trehalose 6-phosphate + UDP in the cytosol. Alpha,alpha-trehalose-phosphate synthase (UDP-forming) (EC 2.4.1.15), encoded by WP_015755286.1.
- H2O + Alpha,alpha'-Trehalose 6-phosphate -> D-Glucose 6-phosphate + D-Glucose in the cytosol. Trehalose-6-phosphate hydrolase (EC 3.2.1.93), encoded by WP_015754502.1.
- D-Mannose 1-phosphate <-> D-Mannose 6-phosphate in the cytosol. Phosphomannomutase (EC 5.4.2.8), encoded by WP_015754880.1 or WP_015755268.1.
- H2O + D-Mannose 6-phosphate -> D-Mannose + Phosphate in the cytosol. Mannose 6-phosphate phosphatase, encoded by WP_015754445.1.
- ATP + D-Mannose -> ADP + H+ + D-Mannose 6-phosphate in the cytosol. Hexokinase (D-mannose:ATP) (EC 2.7.1.7), no gene assigned.
- L-Rhamnose <-> L-Rhamnulose in the cytosol. L-rhamnose isomerase (EC 5.3.1.14), encoded by WP_015755382.1.
- ATP + L-Rhamnulose -> ADP + H+ + L-Rhamnulose 1-phosphate in the cytosol. Rhamnulokinase (EC 2.7.1.5), encoded by WP_015755383.1.
- H2O + Trehalose -> 2 D-Glucose in the cytosol. Alpha,alpha-trehalase (EC 3.2.1.28), no gene assigned.
- UDPglucose <-> UDPgalactose in the cytosol. UDPglucose 4-epimerase (EC 5.1.3.2), encoded by WP_012813705.1 or WP_015753033.1 or WP_015753660.1 or WP_015754658.1.
- H2O + UDPglucose -> D-Glucose 1-phosphate + 2 H+ + UMP in the periplasm. UDPglucose pyrophosphohydrolase (EC 3.6.1.9), encoded by WP_015755170.1.
- D-Xylose <-> D-Xylulose in the cytosol. Xylose isomerase (EC 5.3.1.5), encoded by WP_012813831.1.
- ATP + D-Xylulose -> ADP + H+ + D-Xylulose 5-phosphate in the cytosol. Xylulokinase (EC 2.7.1.17), encoded by WP_012813830.1 or WP_015753893.1 or WP_015755383.1.
- ATP + L-Xylulose -> ADP + H+ + L-Xylulose 5-phosphate in the cytosol. L-xylulokinase (EC 2.7.1.53), encoded by WP_015753893.1.
- L-Xylulose 5-phosphate -> L-Ribulose 5-phosphate in the cytosol. L-xylulose 5-phosphate 3-epimerase (EC 5.1.3.22), encoded by WP_015753892.1.
- Glycerol 3-phosphate + H2O -> Glycerol + Phosphate in the cytosol. Glycerol-3-phosphatase (EC 3.1.3.21), encoded by WP_015754445.1.
- ATP + Glycerol -> ADP + Glycerol 3-phosphate + H+ in the cytosol. Glycerol kinase (EC 2.7.1.30), encoded by WP_015753711.1.
- H2O + Alpha-D-Ribose 5-phosphate -> Phosphate + D-Ribose in the cytosol. Ribose 5-phosphate phosphatase, encoded by WP_015754445.1.
- ATP + D-Ribose -> ADP + H+ + Alpha-D-Ribose 5-phosphate in the cytosol. Ribokinase (EC 2.7.1.15), encoded by WP_015754782.1.

Subsystem: Alternate Carbon Metabolism